UMP biosynthesis via de novo pathway in Paraglaciecola hydrolytica

Class: Pyrimidine metabolism. Proteins placed by automatic annotation (unreviewed entries).

Sub-pathway: (S)-dihydroorotate from bicarbonate
Step 1 of 3: carbamoyl-phosphate synthase (glutamine-hydrolyzing) (EC 6.3.5.5); glutaminase (EC 3.5.1.2). Genes: carA (AX660_19190, A0A148KN49)
  hydrogencarbonate + L-glutamine + 2 ATP + H2O = carbamoyl phosphate + L-glutamate + 2 ADP + phosphate + 2 H(+) [RHEA:18633]
  L-glutamine + H2O = L-glutamate + NH4(+) [RHEA:15889]
Step 1 of 3: carbamoyl-phosphate synthase (glutamine-hydrolyzing) (EC 6.3.5.5); carbamoyl-phosphate synthase (ammonia) (EC 6.3.4.16). Genes: carB (AX660_19195, A0A148KN13)
  hydrogencarbonate + L-glutamine + 2 ATP + H2O = carbamoyl phosphate + L-glutamate + 2 ADP + phosphate + 2 H(+) [RHEA:18633]
  hydrogencarbonate + NH4(+) + 2 ATP = carbamoyl phosphate + 2 ADP + phosphate + 2 H(+) [RHEA:18029]
Step 2 of 3: aspartate carbamoyltransferase (EC 2.1.3.2). Genes: AX660_14190 (A0A136A219)
  carbamoyl phosphate + L-aspartate = N-carbamoyl-L-aspartate + phosphate + H(+) [RHEA:20013]
Step 3 of 3: dihydroorotase (EC 3.5.2.3). Genes: pyrC (AX660_03595, A0A148KKS7)
  (S)-dihydroorotate + H2O = N-carbamoyl-L-aspartate + H(+) [RHEA:24296]

Sub-pathway: orotate from (S)-dihydroorotate (quinone route)
Step 1 of 1: dihydroorotate dehydrogenase (quinone) (EC 1.3.5.2). Genes: pyrD (AX660_12885, A0A136A1F6)
  (S)-dihydroorotate + a quinone = orotate + a quinol [RHEA:30187]

Sub-pathway: UMP from orotate
Step 1 of 2: orotate phosphoribosyltransferase (EC 2.4.2.10). Genes: pyrE (AX660_07495, A0A136A3P4)
  orotidine 5'-phosphate + diphosphate = orotate + 5-phospho-alpha-D-ribose 1-diphosphate [RHEA:10380]
Step 2 of 2: orotidine-5'-phosphate decarboxylase (EC 4.1.1.23). Genes: pyrF (AX660_12195, A0A136A129)
  orotidine 5'-phosphate + H(+) = UMP + CO2 [RHEA:11596]
